2-deoxy-D-ribose 1-phosphate degradation in Cryptosporidium muris RN66

Class: Carbohydrate degradation. Proteins placed by automatic annotation (unreviewed entries).

Other members. Genes: CMU_000090 (B6AFZ9)
